Starch and sucrose metabolism in Rathayibacter sp. Leaf296
Subsystem of Rathayibacter_sp__Leaf296_SEED_model (roschlec/phdproject), a genome-scale metabolic model of Rathayibacter sp. Leaf296. It holds 19 reactions and 21 genes.
The model file names no subsystems; reactions are grouped by the subsystem or pathway that their identifiers have in BiGG, VMH, KEGG or MetaCyc, so a group may be only a fragment of its pathway.

reaction | equation | compartment | EC | gene rule | PMID
D-Glucoside glucohydrolase | H2O + D-Glucoside <-> D-Glucose + ROH | cytosol_0 | 3.2.1.21 | fig|1736327.6.peg.597 | -
cellotriose glucohydrolase | H2O + Cellotriose <-> D-Glucose + CELB | cytosol_0 | 3.2.1.74 | fig|1736327.6.peg.687 | -
1,4-beta-D-Glucan glucohydrolase | H2O + Cellopentaose <-> D-Glucose + Cellotetraose | cytosol_0 | 3.2.1.74 | fig|1736327.6.peg.687 | -
alpha,alpha-Trehalose:orthophosphate beta-D-glucosyltransferase | Phosphate + TRHL <-> D-Glucose + beta-D-Glucose 1-phosphate | cytosol_0 | 2.4.1.64 | fig|1736327.6.peg.3310 and fig|1736327.6.peg.3310 | -
1,4-beta-D-Glucan glucohydrolase | H2O + Celloheptaose <-> D-Glucose + Cellohexaose | cytosol_0 | 3.2.1.74 | fig|1736327.6.peg.687 | -
Maltose phosphate 1 beta D glucosyltransferase | Phosphate + Maltose <-> D-Glucose + beta-D-Glucose 1-phosphate | cytosol_0 | 2.4.1.8 | fig|1736327.6.peg.3310 and fig|1736327.6.peg.3310 | -
Maltodextrin glucosidase (maltotriose) | H2O + Amylotriose <-> D-Glucose + Maltose | cytosol_0 | 2.4.1.8, 3.2.1.20 | fig|1736327.6.peg.2108 | -
1,4-beta-D-Glucan glucohydrolase | H2O + Cellotetraose <-> D-Glucose + Cellotriose | cytosol_0 | 3.2.1.74 | fig|1736327.6.peg.687 | -
1,4-beta-D-Glucan glucohydrolase | H2O + Cellohexaose <-> D-Glucose + Cellopentaose | cytosol_0 | 3.2.1.74 | fig|1736327.6.peg.687 | -
maltose glucohydrolase | H2O + Maltose -> 2 D-Glucose | cytosol_0 | 3.2.1.20 | fig|1736327.6.peg.2108 or (fig|1736327.6.peg.2367 or fig|1736327.6.peg.3115 or fig|1736327.6.peg.652) | -
Maltose alpha-D-glucosylmutase | Maltose <-> TRHL | cytosol_0 | 5.4.99.16 | fig|1736327.6.peg.1740 | -
beta-D-Glucose 1-phosphate 1,6-phosphomutase | beta-D-Glucose 1-phosphate <-> beta-D-Glucose 6-phosphate | cytosol_0 | 5.4.2.6 | fig|1736327.6.peg.3311 or fig|1736327.6.peg.3311 | -
cellobiose glucohydrolase | H2O + CELB -> 2 beta-D-Glucose | cytosol_0 | 3.2.1.21 | (fig|1736327.6.peg.1113 or fig|1736327.6.peg.3087 or fig|1736327.6.peg.1140 or fig|1736327.6.peg.575 or fig|1736327.6.peg.2485) or fig|1736327.6.peg.597 | -
cellobiose glucohydrolase | H2O + CELB -> 2 D-Glucose | cytosol_0 | 3.2.1.21, 3.2.1.74 | (fig|1736327.6.peg.1140 or fig|1736327.6.peg.575 or fig|1736327.6.peg.2485 or fig|1736327.6.peg.3087 or fig|1736327.6.peg.1113) or fig|1736327.6.peg.597 or fig|1736327.6.peg.687 | -
Trehalose-6-phosphate phosphohydrolase | H2O + Trehalose 6-phosphate -> Phosphate + TRHL | cytosol_0 | 3.1.3.12 | fig|1736327.6.peg.3009 | -
Sucrose 6-phosphate fructohydrolase | H2O + 6-Phosphosucrose <-> D-glucose-6-phosphate + D-Fructose | cytosol_0 | 3.2.1.26 | fig|1736327.6.peg.2883 or fig|1736327.6.peg.3440 or fig|1736327.6.peg.3454 | -
sucrose phosphate alpha D glucosyltransferase | Phosphate + Sucrose <-> D-Fructose + Glucose-1-phosphate | cytosol_0 | 2.4.1.7 | fig|1736327.6.peg.3046 | -
ATP alpha D glucose 1 phosphate adenylyltransferase | ATP + Glucose-1-phosphate <-> PPi + ADPglucose | cytosol_0 | 2.7.7.27 | unknown gene and fig|1736327.6.peg.1746 | -
3 phospho D glyceroyl phosphate alpha D glucose 1 phosphate 6 phosphotransferase | H+ + Glucose-1-phosphate + 1,3-Bisphospho-D-glycerate <-> 3-Phosphoglycerate + alpha-D-glucose-1,6-biphosphate | cytosol_0 | 2.7.1.106 | fig|1736327.6.peg.411 | -

Genes: fig|1736327.6.peg.2108, fig|1736327.6.peg.2367, fig|1736327.6.peg.3115, fig|1736327.6.peg.652, fig|1736327.6.peg.1740, fig|1736327.6.peg.1746, fig|1736327.6.peg.687, fig|1736327.6.peg.597, fig|1736327.6.peg.3310, fig|1736327.6.peg.1113, fig|1736327.6.peg.3087, fig|1736327.6.peg.1140, fig|1736327.6.peg.575, fig|1736327.6.peg.2485, fig|1736327.6.peg.3009, fig|1736327.6.peg.411, fig|1736327.6.peg.3311, fig|1736327.6.peg.2883, fig|1736327.6.peg.3440, fig|1736327.6.peg.3454, fig|1736327.6.peg.3046